UMP biosynthesis via de novo pathway in Paenalicyclobacillus macrosporangiidus

Class: Pyrimidine metabolism. Proteins placed by automatic annotation (unreviewed entries).

Sub-pathway: (S)-dihydroorotate from bicarbonate
Step 1 of 3: carbamoyl-phosphate synthase (glutamine-hydrolyzing) (EC 6.3.5.5); glutaminase (EC 3.5.1.2). Genes: carA (SAMN05421543_10454, A0A1I7H995)
  hydrogencarbonate + L-glutamine + 2 ATP + H2O = carbamoyl phosphate + L-glutamate + 2 ADP + phosphate + 2 H(+) [RHEA:18633]
  L-glutamine + H2O = L-glutamate + NH4(+) [RHEA:15889]
Step 1 of 3: carbamoyl-phosphate synthase (glutamine-hydrolyzing) (EC 6.3.5.5); carbamoyl-phosphate synthase (ammonia) (EC 6.3.4.16). Genes: carB (SAMN05421543_10453, A0A1I7H970)
  hydrogencarbonate + L-glutamine + 2 ATP + H2O = carbamoyl phosphate + L-glutamate + 2 ADP + phosphate + 2 H(+) [RHEA:18633]
  hydrogencarbonate + NH4(+) + 2 ATP = carbamoyl phosphate + 2 ADP + phosphate + 2 H(+) [RHEA:18029]
Step 2 of 3: aspartate carbamoyltransferase (EC 2.1.3.2). Genes: SAMN05421543_10456 (A0A1I7H9A5)
  carbamoyl phosphate + L-aspartate = N-carbamoyl-L-aspartate + phosphate + H(+) [RHEA:20013]
Step 3 of 3: dihydroorotase (EC 3.5.2.3). Genes: pyrC (SAMN05421543_10455, A0A1I7H937)
  (S)-dihydroorotate + H2O = N-carbamoyl-L-aspartate + H(+) [RHEA:24296]

Sub-pathway: orotate from (S)-dihydroorotate (quinone route)
Step 1 of 1: dihydroorotate dehydrogenase (quinone) (EC 1.3.5.2); dihydroorotate dehydrogenase (NAD(+)) (EC 1.3.1.14). Genes: pyrD (SAMN05421543_101296, A0A1I7FJQ3)
  (S)-dihydroorotate + a quinone = orotate + a quinol [RHEA:30187]
  (S)-dihydroorotate + NAD(+) = orotate + NADH + H(+) [RHEA:13513]

Sub-pathway: UMP from orotate
Step 2 of 2: orotidine-5'-phosphate decarboxylase (EC 4.1.1.23). Genes: pyrF (SAMN05421543_10452, A0A1I7H913)
  orotidine 5'-phosphate + H(+) = UMP + CO2 [RHEA:11596]
